Protein neddylation in Echinostoma caproni

Class: Protein modification. Proteins placed by automatic annotation (unreviewed entries).

Other members. Genes: ECPE_LOCUS10244 (A0A183ATF9), ECPE_LOCUS15726 (A0A183B940)
